Vitamin B6 metabolism - Peribacillus sp. R9-11
KEGG pathway peri00750
Organism: Peribacillus sp. R9-11 (Prokaryotes > Bacteria > Bacilli > Peribacillus)
Projected from a reference pathway through KEGG orthologs, so not all of it need apply to this organism.
Class: Metabolism > Metabolism of cofactors and vitamins

Reactions:
  2-Oxo-3-hydroxy-4-phosphobutanoate <=> O-Phospho-4-hydroxy-L-threonine. O-Phospho-4-hydroxy-L-threonine + 2-Oxoglutarate <=> 2-Oxo-3-hydroxy-4-phosphobutanoate + L-Glutamate (R05085, EC 2.6.1.52). Catalysed by phosphoserine aminotransferase: serC (RE409_06450).
  D-Ribose 5-phosphate + D-Glyceraldehyde 3-phosphate + L-Glutamine => Pyridoxal phosphate. D-Ribose 5-phosphate + D-Glyceraldehyde 3-phosphate + L-Glutamine <=> Pyridoxal phosphate + L-Glutamate + 3 H2O + Orthophosphate (R10089, EC 4.3.3.6). Catalysed by pyridoxal 5'-phosphate synthase pdxS subunit: pdxS (RE409_15570); pyridoxal 5'-phosphate synthase pdxT subunit: pdxT (RE409_15565).
  O-Phospho-4-hydroxy-L-threonine => 4-Hydroxy-L-threonine. O-Phospho-4-hydroxy-L-threonine + H2O <=> 4-Hydroxy-L-threonine + Orthophosphate (R05086, EC 4.2.3.1). Catalysed by threonine synthase: thrC (RE409_25325).
  Pyridoxal => Pyridoxal phosphate. ATP + Pyridoxal <=> ADP + Pyridoxal phosphate (R00174, EC 2.7.1.35). Catalysed by pyridoxine kinase: pdxK (RE409_26960).
  Pyridoxine => Pyridoxine phosphate. ATP + Pyridoxine <=> ADP + Pyridoxine phosphate (R01909, EC 2.7.1.35). Catalysed by pyridoxine kinase: pdxK.
  Pyridoxamine => Pyridoxamine phosphate. ATP + Pyridoxamine <=> ADP + Pyridoxamine phosphate (R02493, EC 2.7.1.35). Catalysed by pyridoxine kinase: pdxK.

Modules complete in this genome:
  Pyridoxal phosphate biosynthesis, R5P + glyceraldehyde-3P + glutamine => pyridoxal-P (M00916)
